# Lipid metabolism > lipid degradation > phospholipase activities > phospholipase A2 activities > phospholipase A2 (pPLA2-III)

Organism: Solanum tuberosum
Source: MapMan bin assignment (PLAZA 5.0)

Genes assigned to this bin (5):
- LOC102586354 (patatin-like protein 3)
- LOC102587900 (patatin-like protein 6)
- LOC102588033 (probable inactive patatin-like protein 9)
- LOC102596573 (probable inactive patatin-like protein 9)
- LOC102602735 (patatin-like protein 3)

Identifier: 5.7.2.2.4
Parent bin: Lipid metabolism > lipid degradation > phospholipase activities > phospholipase A2 activities
